Glycolysis in Methanocaldococcus fervens AG86

Class: Carbohydrate degradation. Proteins placed by automatic annotation (unreviewed entries).

Sub-pathway: D-glyceraldehyde 3-phosphate and glycerone phosphate from D-glucose
Step 2 of 4: glucose-6-phosphate isomerase (EC 5.3.1.9). Genes: pgi (Mefer_1516, C7P5E1)
  alpha-D-glucose 6-phosphate = beta-D-fructose 6-phosphate [RHEA:11816]

Sub-pathway: D-glyceraldehyde 3-phosphate from glycerone phosphate
Step 1 of 1: triose-phosphate isomerase (EC 5.3.1.1). Genes: tpiA (Mefer_1530, C7P5F5)
  D-glyceraldehyde 3-phosphate = dihydroxyacetone phosphate [RHEA:18585]

Sub-pathway: pyruvate from D-glyceraldehyde 3-phosphate
Step 1 of 5: glyceraldehyde-3-phosphate dehydrogenase (phosphorylating) (EC 1.2.1.12); glyceraldehyde-3-phosphate dehydrogenase (NAD(P)(+)) (phosphorylating) (EC 1.2.1.59). Genes: gap (Mefer_0809, C7P7U5)
  D-glyceraldehyde 3-phosphate + phosphate + NAD(+) = (2R)-3-phospho-glyceroyl phosphate + NADH + H(+) [RHEA:10300]
  D-glyceraldehyde 3-phosphate + phosphate + NADP(+) = (2R)-3-phospho-glyceroyl phosphate + NADPH + H(+) [RHEA:10296]
Step 2 of 5: phosphoglycerate kinase (EC 2.7.2.3). Genes: pgk (Mefer_0256, C7P6B2)
  (2R)-3-phosphoglycerate + ATP = (2R)-3-phospho-glyceroyl phosphate + ADP [RHEA:14801]
Step 3 of 5: phosphoglycerate mutase (2,3-diphosphoglycerate-dependent) (EC 5.4.2.11); phosphoglycerate mutase (2,3-diphosphoglycerate-independent) (EC 5.4.2.12). Genes: apgM (Mefer_1510, C7P5D5)
  (2R)-2-phosphoglycerate = (2R)-3-phosphoglycerate [RHEA:15901]
Step 4 of 5: phosphopyruvate hydratase (EC 4.2.1.11). Genes: eno (Mefer_0447, C7P6U1)
  (2R)-2-phosphoglycerate = phosphoenolpyruvate + H2O [RHEA:10164]
Step 5 of 5: pyruvate kinase (EC 2.7.1.40). Genes: Mefer_0345 (C7P6J8)
  pyruvate + ATP = phosphoenolpyruvate + ADP + H(+) [RHEA:18157]

Not placed at a step:
Member: ADP-specific phosphofructokinase (EC 2.7.1.146). Genes: pfkC (Mefer_1517, C7P5E2)
  beta-D-fructose 6-phosphate + ADP = beta-D-fructose 1,6-bisphosphate + AMP + H(+) [RHEA:20105]
